Organism: Actinidia chinensis
Source: MapMan bin assignment (PLAZA 5.0)

Genes assigned to this bin (2):
- Actinidia17351
- Actinidia22890

MapMan bin: Solute transport > carrier-mediated transport > APC superfamily > AAAP family > amino acid transporter (ANT)
Identifier: 24.2.3.4.4
Parent bin: Solute transport > carrier-mediated transport > APC superfamily > AAAP family
